AGORA2 Lactobacillus animalis ERR2221280: Reactions with no subsystem
Organism: Lactobacillus animalis ERR2221280
1 reaction.

reaction | equation | compartment | EC | gene rule | PMID
bio1 | 0.0030965 10-Formyltetrahydrofolate + 0.0030965 2-Demethylmenaquinone 8 + 0.0030965 5-Methyltetrahydrofolate + 0.0030965 acyl carrier protein + 0.025011 Peptidoglycan polymer (n subunits) + 0.0030965 Adenosylcobalamin + 0.42793 L-alanine + 0.0030965 S-Adenosyl-L-methionine + 0.2467 L-arginine + 0.20083 L-asparagine + 0.20083 L-aspartate + 40.1102 ATP + 0.0030965 calcium(2+) + 0.0030965 Chloride + 0.010648 cardiolipin (tetraoctadecanoyl, n-C18:0) + 0.010648 cardiolipin (14-methyl-hexadecanoyl, anteiso-C17) + 0.010648 cardiolipin (15-methyl-hexadecanoyl, iso-C17) + 0.0030965 CoA + 0.0030965 Co2+ + 0.084104 CTP + 0.0030965 Cu2+ + 0.076147 L-cysteine + 0.018866 dATP + 0.013178 dCTP + 0.013178 dGTP + DNA replication + 0.018866 dTTP + 0.0030965 FAD + 0.0030965 Fe2+ + 0.0030965 Fe3+ + 0.21909 L-glutamine + 0.21909 L-glutamate + 0.50987 Glycine + 0.001806 glycerol teichoic acid (n=45), linked, unsubstituted + 0.001806 glycerol teichoic acid (n=45), linked, D-ala substituted + 0.001806 glycerol teichoic acid (n=45), linked, glucose substituted + 0.0030965 Reduced glutathione + 0.13541 GTP + 35.5403 H2O + 0.079264 L-histidine + 0.2418 L-isoleucine + 0.0030965 potassium + 0.37539 L-leucine + 0.28544 L-lysine + 0.1278 L-methionine + 0.0030965 magnesium + 0.0030965 Mn2+ + 0.0030965 Menaquinone 8 + 0.0030965 NAD+ + 0.0030965 NADP+ + 0.010648 phosphatidylethanolamine (dioctadecanoyl, n-C18:0) + 0.010648 Phosphatidylethanolamine (14-methyl-hexadecanoyl, anteiso-C17) + 0.010648 Phosphatidylethanolamine (15-methyl-hexadecanoyl, iso-C17) + 0.010648 Phosphatidylglycerol (dioctadecanoyl, n-C18:0) + 0.010648 Phosphatidylglycerol (14-methyl-hexadecanoyl, anteiso-C17) + 0.010648 Phosphatidylglycerol (15-methyl-hexadecanoyl, iso-C17) + 0.15452 L-phenylalanine + 0.0030965 Protoheme + 0.18435 L-proline + Protein biosynthesis + 0.0030965 Putrescine + 0.0030965 Pyridoxal 5-phosphate + 0.0030965 Ubiquinone-8 + 0.0030965 Riboflavin + RNA transcription + 0.17946 L-serine + 0.0030965 Siroheme + 0.0030965 sulfate + 0.0030965 Spermidine + 0.001885 minor teichoic acid (acetylgalactosamine glucose phosphate, n=30) + 0.0030965 5,6,7,8-Tetrahydrofolate + 0.0030965 Thiamine diphosphate + 0.21107 L-threonine + 0.047202 L-tryptophan + 0.12068 L-tyrosine + 0.025011 Undecaprenyl diphosphate + 0.090832 UTP + 0.35223 L-valine + 0.0030965 Zinc -> 0.025011 Peptidoglycan polymer (n-1 subunits) + 40 ADP + 0.0030965 apoprotein + Produced biomass + 0.0030965 Cobinamide + 0.0030965 5,6-Dimethylbenzimidazole + 40 H+ + 39.9969 phosphate + 0.48461 Diphosphate | cytoplasm | - | - | -